L-proline biosynthesis in Fodinibius salinus

Class: Amino-acid biosynthesis. Proteins placed by automatic annotation (unreviewed entries).

Other members. Genes: LX73_2127 (A0A5D3YH67)
